A KEGG organism pathway
Organism: Prionailurus bengalensis (leopard cat) (Eukaryotes > Animals > Mammals > Carnivora) (part 2 of 2)
Projected from a reference pathway through KEGG orthologs, so not all of it need apply to this organism.

Genes
122476667: U6 spliceosomal RNA [K14280]
122476668: U6 spliceosomal RNA [K14280]
122476669: U6 spliceosomal RNA [K14280]
122476670: U6 spliceosomal RNA [K14280]
122476671: U6 spliceosomal RNA [K14280]
122476672: U6 spliceosomal RNA [K14280]
122476673: U6 spliceosomal RNA [K14280]
122476674: U6 spliceosomal RNA [K14280]
122476675: U6 spliceosomal RNA [K14280]
122476676: U6 spliceosomal RNA [K14280]
122476679: U6 spliceosomal RNA [K14280]
122476680: U6 spliceosomal RNA [K14280]
122476681: U6 spliceosomal RNA [K14280]
122476682: U6 spliceosomal RNA [K14280]
122476683: U6 spliceosomal RNA [K14280]
122476684: U6 spliceosomal RNA [K14280]
122476687: U6 spliceosomal RNA [K14280]
122476689: U6 spliceosomal RNA [K14280]
122478056: U6 spliceosomal RNA [K14280]
122478057: U6 spliceosomal RNA [K14280]
122478058: U6 spliceosomal RNA [K14280]
122478059: U6 spliceosomal RNA [K14280]
122478060: U6 spliceosomal RNA [K14280]
122478061: U6 spliceosomal RNA [K14280]
122478062: U6 spliceosomal RNA [K14280]
122478063: U6 spliceosomal RNA [K14280]
122478064: U6 spliceosomal RNA [K14280]
122478065: U6 spliceosomal RNA [K14280]
122478066: U6 spliceosomal RNA [K14280]
122478067: U6 spliceosomal RNA [K14280]
122478068: U6 spliceosomal RNA [K14280]
122478069: U6 spliceosomal RNA [K14280]
122478070: U6 spliceosomal RNA [K14280]
122478072: U6 spliceosomal RNA [K14280]
122478073: U6 spliceosomal RNA [K14280]
122478074: U6 spliceosomal RNA [K14280]
122478075: U6 spliceosomal RNA [K14280]
122478077: U6 spliceosomal RNA [K14280]
122478079: U6 spliceosomal RNA [K14280]
122478080: U6 spliceosomal RNA [K14280]
122478081: U6 spliceosomal RNA [K14280]
122478083: U6 spliceosomal RNA [K14280]
122478084: U6 spliceosomal RNA [K14280]
122478085: U6 spliceosomal RNA [K14280]
122478086: U6 spliceosomal RNA [K14280]
122478087: U6 spliceosomal RNA [K14280]
122478088: U6 spliceosomal RNA [K14280]
122478089: U6 spliceosomal RNA [K14280]
122478090: U6 spliceosomal RNA [K14280]
122478092: U6 spliceosomal RNA [K14280]
122478093: U6 spliceosomal RNA [K14280]
122478096: U6 spliceosomal RNA [K14280]
122478098: U6 spliceosomal RNA [K14280]
122478099: U6 spliceosomal RNA [K14280]
122478100: U6 spliceosomal RNA [K14280]
122478101: U6 spliceosomal RNA [K14280]
122478103: U6 spliceosomal RNA [K14280]
122478104: U6 spliceosomal RNA [K14280]
122478106: U6 spliceosomal RNA [K14280]
122478107: U6 spliceosomal RNA [K14280]
122478109: U6 spliceosomal RNA [K14280]
122478181: U6 spliceosomal RNA [K14280]
122478182: U6 spliceosomal RNA [K14280]
122478183: U6 spliceosomal RNA [K14280]
122478184: U6 spliceosomal RNA [K14280]
122478185: U6 spliceosomal RNA [K14280]
122478186: U6 spliceosomal RNA [K14280]
122478187: U6 spliceosomal RNA [K14280]
122478188: U6 spliceosomal RNA [K14280]
122478189: U6 spliceosomal RNA [K14280]
122478190: U6 spliceosomal RNA [K14280]
122478331: U6 spliceosomal RNA [K14280]
122478437: U6 spliceosomal RNA [K14280]
122478438: U6 spliceosomal RNA [K14280]
122478627: U6 spliceosomal RNA [K14280]
122479183: U6 spliceosomal RNA [K14280]
122479184: U6 spliceosomal RNA [K14280]
122479185: U6 spliceosomal RNA [K14280]
122479186: U6 spliceosomal RNA [K14280]
122479187: U6 spliceosomal RNA [K14280]
122479188: U6 spliceosomal RNA [K14280]
122479189: U6 spliceosomal RNA [K14280]
122479190: U6 spliceosomal RNA [K14280]
122479191: U6 spliceosomal RNA [K14280]
122479192: U6 spliceosomal RNA [K14280]
122479193: U6 spliceosomal RNA [K14280]
122479194: U6 spliceosomal RNA [K14280]
122479196: U6 spliceosomal RNA [K14280]
122479197: U6 spliceosomal RNA [K14280]
122479198: U6 spliceosomal RNA [K14280]
122479199: U6 spliceosomal RNA [K14280]
122479200: U6 spliceosomal RNA [K14280]
122479201: U6 spliceosomal RNA [K14280]
122479202: U6 spliceosomal RNA [K14280]
122479203: U6 spliceosomal RNA [K14280]
122479204: U6 spliceosomal RNA [K14280]
122479205: U6 spliceosomal RNA [K14280]
122479206: U6 spliceosomal RNA [K14280]
122479207: U6 spliceosomal RNA [K14280]
122479208: U6 spliceosomal RNA [K14280]
122479209: U6 spliceosomal RNA [K14280]
122479210: U6 spliceosomal RNA [K14280]
122479212: U6 spliceosomal RNA [K14280]
122479213: U6 spliceosomal RNA [K14280]
122479214: U6 spliceosomal RNA [K14280]
122479215: U6 spliceosomal RNA [K14280]
122479216: U6 spliceosomal RNA [K14280]
122479217: U6 spliceosomal RNA [K14280]
122479218: U6 spliceosomal RNA [K14280]
122479219: U6 spliceosomal RNA [K14280]
122479220: U6 spliceosomal RNA [K14280]
122479221: U6 spliceosomal RNA [K14280]
122479222: U6 spliceosomal RNA [K14280]
122479223: U6 spliceosomal RNA [K14280]
122479224: U6 spliceosomal RNA [K14280]
122479225: U6 spliceosomal RNA [K14280]
122479226: U6 spliceosomal RNA [K14280]
122479228: U6 spliceosomal RNA [K14280]
122479229: U6 spliceosomal RNA [K14280]
122479230: U6 spliceosomal RNA [K14280]
122479231: U6 spliceosomal RNA [K14280]
122479232: U6 spliceosomal RNA [K14280]
122479233: U6 spliceosomal RNA [K14280]
122479234: U6 spliceosomal RNA [K14280]
122479236: U6 spliceosomal RNA [K14280]
122479237: U6 spliceosomal RNA [K14280]
122479238: U6 spliceosomal RNA [K14280]
122479239: U6 spliceosomal RNA [K14280]
122479241: U6 spliceosomal RNA [K14280]
122479242: U6 spliceosomal RNA [K14280]
122479245: U6 spliceosomal RNA [K14280]
122479246: U6 spliceosomal RNA [K14280]
122479247: U6 spliceosomal RNA [K14280]
122479249: U6 spliceosomal RNA [K14280]
122479250: U6 spliceosomal RNA [K14280]
122479254: U6 spliceosomal RNA [K14280]
122479255: U6 spliceosomal RNA [K14280]
122479256: U6 spliceosomal RNA [K14280]
122479260: U6 spliceosomal RNA [K14280]
122479264: U6 spliceosomal RNA [K14280]
122479268: U6 spliceosomal RNA [K14280]
122479269: U6 spliceosomal RNA [K14280]
122479270: U6 spliceosomal RNA [K14280]
122479272: U6 spliceosomal RNA [K14280]
122479273: U6 spliceosomal RNA [K14280]
122479276: U6 spliceosomal RNA [K14280]
122479277: U6 spliceosomal RNA [K14280]
122482209: U6 spliceosomal RNA [K14280]
122482210: U6 spliceosomal RNA [K14280]
122482211: U6 spliceosomal RNA [K14280]
122482212: U6 spliceosomal RNA [K14280]
122482213: U6 spliceosomal RNA [K14280]
122482214: U6 spliceosomal RNA [K14280]
122482216: U6 spliceosomal RNA [K14280]
122482217: U6 spliceosomal RNA [K14280]
122482218: U6 spliceosomal RNA [K14280]
122482219: U6 spliceosomal RNA [K14280]
122482220: U6 spliceosomal RNA [K14280]
122482221: U6 spliceosomal RNA [K14280]
122482222: U6 spliceosomal RNA [K14280]
122482223: U6 spliceosomal RNA [K14280]
122482224: U6 spliceosomal RNA [K14280]
122482225: U6 spliceosomal RNA [K14280]
122482227: U6 spliceosomal RNA [K14280]
122482228: U6 spliceosomal RNA [K14280]
122482229: U6 spliceosomal RNA [K14280]
122482230: U6 spliceosomal RNA [K14280]
122482231: U6 spliceosomal RNA [K14280]
122482232: U6 spliceosomal RNA [K14280]
122482233: U6 spliceosomal RNA [K14280]
122482234: U6 spliceosomal RNA [K14280]
122482235: U6 spliceosomal RNA [K14280]
122482236: U6 spliceosomal RNA [K14280]
122482238: U6 spliceosomal RNA [K14280]
122482240: U6 spliceosomal RNA [K14280]
122482241: U6 spliceosomal RNA [K14280]
122482242: U6 spliceosomal RNA [K14280]
122482243: U6 spliceosomal RNA [K14280]
122482244: U6 spliceosomal RNA [K14280]
122482245: U6 spliceosomal RNA [K14280]
122482246: U6 spliceosomal RNA [K14280]
122482247: U6 spliceosomal RNA [K14280]
122482248: U6 spliceosomal RNA [K14280]
122482249: U6 spliceosomal RNA [K14280]
122482250: U6 spliceosomal RNA [K14280]
122482252: U6 spliceosomal RNA [K14280]
122482254: U6 spliceosomal RNA [K14280]
122482255: U6 spliceosomal RNA [K14280]
122482256: U6 spliceosomal RNA [K14280]
122482257: U6 spliceosomal RNA [K14280]
122482258: U6 spliceosomal RNA [K14280]
122482259: U6 spliceosomal RNA [K14280]
122482260: U6 spliceosomal RNA [K14280]
122482261: U6 spliceosomal RNA [K14280]
122482262: U6 spliceosomal RNA [K14280]
122482263: U6 spliceosomal RNA [K14280]
122482264: U6 spliceosomal RNA [K14280]
122482265: U6 spliceosomal RNA [K14280]
122482267: U6 spliceosomal RNA [K14280]
122482268: U6 spliceosomal RNA [K14280]
122482269: U6 spliceosomal RNA [K14280]
122482271: U6 spliceosomal RNA [K14280]
122482272: U6 spliceosomal RNA [K14280]
122482273: U6 spliceosomal RNA [K14280]
122482274: U6 spliceosomal RNA [K14280]
122482275: U6 spliceosomal RNA [K14280]
122482276: U6 spliceosomal RNA [K14280]
122482278: U6 spliceosomal RNA [K14280]
122482280: U6 spliceosomal RNA [K14280]
122482281: U6 spliceosomal RNA [K14280]
122482282: U6 spliceosomal RNA [K14280]
122482283: U6 spliceosomal RNA [K14280]
122482284: U6 spliceosomal RNA [K14280]
122482285: U6 spliceosomal RNA [K14280]
122482286: U6 spliceosomal RNA [K14280]
122482287: U6 spliceosomal RNA [K14280]
122482289: U6 spliceosomal RNA [K14280]
122482290: U6 spliceosomal RNA [K14280]
122482291: U6 spliceosomal RNA [K14280]
122482292: U6 spliceosomal RNA [K14280]
122482293: U6 spliceosomal RNA [K14280]
122482294: U6 spliceosomal RNA [K14280]
122482295: U6 spliceosomal RNA [K14280]
122482296: U6 spliceosomal RNA [K14280]
122482299: U6 spliceosomal RNA [K14280]
122482300: U6 spliceosomal RNA [K14280]
122482301: U6 spliceosomal RNA [K14280]
122482302: U6 spliceosomal RNA [K14280]
122482304: U6 spliceosomal RNA [K14280]
122482305: U6 spliceosomal RNA [K14280]
122482306: U6 spliceosomal RNA [K14280]
122482308: U6 spliceosomal RNA [K14280]
122482310: U6 spliceosomal RNA [K14280]
122482312: U6 spliceosomal RNA [K14280]
122482314: U6 spliceosomal RNA [K14280]
122482315: U6 spliceosomal RNA [K14280]
122482317: U6 spliceosomal RNA [K14280]
122482318: U6 spliceosomal RNA [K14280]
122482321: U6 spliceosomal RNA [K14280]
122484512: U6 spliceosomal RNA [K14280]
122484513: U6 spliceosomal RNA [K14280]
122484514: U6 spliceosomal RNA [K14280]
122484515: U6 spliceosomal RNA [K14280]
122484516: U6 spliceosomal RNA [K14280]
122484517: U6 spliceosomal RNA [K14280]
122484518: U6 spliceosomal RNA [K14280]
122484519: U6 spliceosomal RNA [K14280]
122484520: U6 spliceosomal RNA [K14280]
122484522: U6 spliceosomal RNA [K14280]
122484523: U6 spliceosomal RNA [K14280]
122484524: U6 spliceosomal RNA [K14280]
122484525: U6 spliceosomal RNA [K14280]
122484526: U6 spliceosomal RNA [K14280]
122484527: U6 spliceosomal RNA [K14280]
122484528: U6 spliceosomal RNA [K14280]
122484529: U6 spliceosomal RNA [K14280]
122484533: U6 spliceosomal RNA [K14280]
122484534: U6 spliceosomal RNA [K14280]
122484535: U6 spliceosomal RNA [K14280]
122484536: U6 spliceosomal RNA [K14280]
122484537: U6 spliceosomal RNA [K14280]
122484538: U6 spliceosomal RNA [K14280]
122484539: U6 spliceosomal RNA [K14280]
122484540: U6 spliceosomal RNA [K14280]
122484541: U6 spliceosomal RNA [K14280]
122484543: U6 spliceosomal RNA [K14280]
122484545: U6 spliceosomal RNA [K14280]
122484546: U6 spliceosomal RNA [K14280]
122484547: U6 spliceosomal RNA [K14280]
122484549: U6 spliceosomal RNA [K14280]
122484550: U6 spliceosomal RNA [K14280]
122484554: U6 spliceosomal RNA [K14280]
122484555: U6 spliceosomal RNA [K14280]
122484557: U6 spliceosomal RNA [K14280]
122484558: U6 spliceosomal RNA [K14280]
122484559: U6 spliceosomal RNA [K14280]
122484561: U6 spliceosomal RNA [K14280]
122484636: U6 spliceosomal RNA [K14280]
122484637: U6 spliceosomal RNA [K14280]
122484638: U6 spliceosomal RNA [K14280]
122484639: U6 spliceosomal RNA [K14280]
122484640: U6 spliceosomal RNA [K14280]
122484641: U6 spliceosomal RNA [K14280]
122484642: U6 spliceosomal RNA [K14280]
122484643: U6 spliceosomal RNA [K14280]
122486185: U6 spliceosomal RNA [K14280]
122486186: U6 spliceosomal RNA [K14280]
122486187: U6 spliceosomal RNA [K14280]
122486188: U6 spliceosomal RNA [K14280]
122486189: U6 spliceosomal RNA [K14280]
122486191: U6 spliceosomal RNA [K14280]
122486192: U6 spliceosomal RNA [K14280]
122486193: U6 spliceosomal RNA [K14280]
122486194: U6 spliceosomal RNA [K14280]
122486195: U6 spliceosomal RNA [K14280]
122486196: U6 spliceosomal RNA [K14280]
122486197: U6 spliceosomal RNA [K14280]
122486199: U6 spliceosomal RNA [K14280]
122486202: U6 spliceosomal RNA [K14280]
122486203: U6 spliceosomal RNA [K14280]
122486206: U6 spliceosomal RNA [K14280]
122486207: U6 spliceosomal RNA [K14280]
122486288: U6 spliceosomal RNA [K14280]
122486289: U6 spliceosomal RNA [K14280]
122486290: U6 spliceosomal RNA [K14280]
122486291: U6 spliceosomal RNA [K14280]
122486295: U6 spliceosomal RNA [K14280]
122486296: U6 spliceosomal RNA [K14280]
122486297: U6 spliceosomal RNA [K14280]
122486298: U6 spliceosomal RNA [K14280]
122486299: U6 spliceosomal RNA [K14280]
122488773: U6 spliceosomal RNA [K14280]
122488774: U6 spliceosomal RNA [K14280]
122488775: U6 spliceosomal RNA [K14280]
122488776: U6 spliceosomal RNA [K14280]
122488777: U6 spliceosomal RNA [K14280]
122488778: U6 spliceosomal RNA [K14280]
122488779: U6 spliceosomal RNA [K14280]
122488780: U6 spliceosomal RNA [K14280]
122488781: U6 spliceosomal RNA [K14280]
122488782: U6 spliceosomal RNA [K14280]
122488783: U6 spliceosomal RNA [K14280]
122488784: U6 spliceosomal RNA [K14280]
122488785: U6 spliceosomal RNA [K14280]
122488786: U6 spliceosomal RNA [K14280]
122488787: U6 spliceosomal RNA [K14280]
122488788: U6 spliceosomal RNA [K14280]
122488789: U6 spliceosomal RNA [K14280]
122488790: U6 spliceosomal RNA [K14280]
122488791: U6 spliceosomal RNA [K14280]
122488792: U6 spliceosomal RNA [K14280]
122488793: U6 spliceosomal RNA [K14280]
122488794: U6 spliceosomal RNA [K14280]
122488795: U6 spliceosomal RNA [K14280]
122488796: U6 spliceosomal RNA [K14280]
122488797: U6 spliceosomal RNA [K14280]
122488798: U6 spliceosomal RNA [K14280]
122488800: U6 spliceosomal RNA [K14280]
122488801: U6 spliceosomal RNA [K14280]
122488802: U6 spliceosomal RNA [K14280]
122488803: U6 spliceosomal RNA [K14280]
122488804: U6 spliceosomal RNA [K14280]
122488805: U6 spliceosomal RNA [K14280]
122488806: U6 spliceosomal RNA [K14280]
122488807: U6 spliceosomal RNA [K14280]
122488808: U6 spliceosomal RNA [K14280]
122488809: U6 spliceosomal RNA [K14280]
122488810: U6 spliceosomal RNA [K14280]
122488811: U6 spliceosomal RNA [K14280]
122488812: U6 spliceosomal RNA [K14280]
122488813: U6 spliceosomal RNA [K14280]
122488814: U6 spliceosomal RNA [K14280]
122488815: U6 spliceosomal RNA [K14280]
122488816: U6 spliceosomal RNA [K14280]
122488817: U6 spliceosomal RNA [K14280]
122488819: U6 spliceosomal RNA [K14280]
122488820: U6 spliceosomal RNA [K14280]
122488821: U6 spliceosomal RNA [K14280]
122488822: U6 spliceosomal RNA [K14280]
122488826: U6 spliceosomal RNA [K14280]
122488828: U6 spliceosomal RNA [K14280]
122488830: U6 spliceosomal RNA [K14280]
122488831: U6 spliceosomal RNA [K14280]
122488894: U6 spliceosomal RNA [K14280]
122488895: U6 spliceosomal RNA [K14280]
122488896: U6 spliceosomal RNA [K14280]
122488897: U6 spliceosomal RNA [K14280]
122488898: U6 spliceosomal RNA [K14280]
122488899: U6 spliceosomal RNA [K14280]
122488900: U6 spliceosomal RNA [K14280]
122488901: U6 spliceosomal RNA [K14280]
122488902: U6 spliceosomal RNA [K14280]
122490625: U6 spliceosomal RNA [K14280]
122490626: U6 spliceosomal RNA [K14280]
122490627: U6 spliceosomal RNA [K14280]
122490630: U6 spliceosomal RNA [K14280]
122490631: U6 spliceosomal RNA [K14280]
122490633: U6 spliceosomal RNA [K14280]
122490634: U6 spliceosomal RNA [K14280]
122490635: U6 spliceosomal RNA [K14280]
122490636: U6 spliceosomal RNA [K14280]
122490637: U6 spliceosomal RNA [K14280]
122490638: U6 spliceosomal RNA [K14280]
122490639: U6 spliceosomal RNA [K14280]
122490640: U6 spliceosomal RNA [K14280]
122490641: U6 spliceosomal RNA [K14280]
122490642: U6 spliceosomal RNA [K14280]
122490643: U6 spliceosomal RNA [K14280]
122490645: U6 spliceosomal RNA [K14280]
122490646: U6 spliceosomal RNA [K14280]
122490647: U6 spliceosomal RNA [K14280]
122490648: U6 spliceosomal RNA [K14280]
122490649: U6 spliceosomal RNA [K14280]
122490650: U6 spliceosomal RNA [K14280]
122490651: U6 spliceosomal RNA [K14280]
122490652: U6 spliceosomal RNA [K14280]
122490653: U6 spliceosomal RNA [K14280]
122490654: U6 spliceosomal RNA [K14280]
122490655: U6 spliceosomal RNA [K14280]
122490656: U6 spliceosomal RNA [K14280]
122490657: U6 spliceosomal RNA [K14280]
122490658: U6 spliceosomal RNA [K14280]
122490659: U6 spliceosomal RNA [K14280]
122490660: U6 spliceosomal RNA [K14280]
122490661: U6 spliceosomal RNA [K14280]
122490663: U6 spliceosomal RNA [K14280]
122490665: U6 spliceosomal RNA [K14280]
122490666: U6 spliceosomal RNA [K14280]
122490667: U6 spliceosomal RNA [K14280]
122490668: U6 spliceosomal RNA [K14280]
122490669: U6 spliceosomal RNA [K14280]
122490671: U6 spliceosomal RNA [K14280]
122490672: U6 spliceosomal RNA [K14280]
122490673: U6 spliceosomal RNA [K14280]
122490674: U6 spliceosomal RNA [K14280]
122490675: U6 spliceosomal RNA [K14280]
122490676: U6 spliceosomal RNA [K14280]
122490678: U6 spliceosomal RNA [K14280]
122490679: U6 spliceosomal RNA [K14280]
122490680: U6 spliceosomal RNA [K14280]
122490681: U6 spliceosomal RNA [K14280]
122490683: U6 spliceosomal RNA [K14280]
122490686: U6 spliceosomal RNA [K14280]
122490690: U6 spliceosomal RNA [K14280]
122490692: U6 spliceosomal RNA [K14280]
122490693: U6 spliceosomal RNA [K14280]
122490746: U6 spliceosomal RNA [K14280]
122490747: U6 spliceosomal RNA [K14280]
122490748: U6 spliceosomal RNA [K14280]
122490749: U6 spliceosomal RNA [K14280]
122490750: U6 spliceosomal RNA [K14280]
122490751: U6 spliceosomal RNA [K14280]
122490752: U6 spliceosomal RNA [K14280]
122490754: U6 spliceosomal RNA [K14280]
122490755: U6 spliceosomal RNA [K14280]
122490757: U6 spliceosomal RNA [K14280]
122490758: U6 spliceosomal RNA [K14280]
122492432: U6 spliceosomal RNA [K14280]
122492433: U6 spliceosomal RNA [K14280]
122492434: U6 spliceosomal RNA [K14280]
122492435: U6 spliceosomal RNA [K14280]
122492436: U6 spliceosomal RNA [K14280]
122492437: U6 spliceosomal RNA [K14280]
122492438: U6 spliceosomal RNA [K14280]
122492439: U6 spliceosomal RNA [K14280]
122492440: U6 spliceosomal RNA [K14280]
122492441: U6 spliceosomal RNA [K14280]
122492442: U6 spliceosomal RNA [K14280]
122492443: U6 spliceosomal RNA [K14280]
122492444: U6 spliceosomal RNA [K14280]
122492445: U6 spliceosomal RNA [K14280]
122492446: U6 spliceosomal RNA [K14280]
122492447: U6 spliceosomal RNA [K14280]
122492448: U6 spliceosomal RNA [K14280]
122492449: U6 spliceosomal RNA [K14280]
122492450: U6 spliceosomal RNA [K14280]
122492451: U6 spliceosomal RNA [K14280]
122492452: U6 spliceosomal RNA [K14280]
122492453: U6 spliceosomal RNA [K14280]
122492454: U6 spliceosomal RNA [K14280]
122492455: U6 spliceosomal RNA [K14280]
122492456: U6 spliceosomal RNA [K14280]
122492457: U6 spliceosomal RNA [K14280]
122492458: U6 spliceosomal RNA [K14280]
122492459: U6 spliceosomal RNA [K14280]
122492460: U6 spliceosomal RNA [K14280]
122492461: U6 spliceosomal RNA [K14280]
122492462: U6 spliceosomal RNA [K14280]
122492463: U6 spliceosomal RNA [K14280]
122492464: U6 spliceosomal RNA [K14280]
122492465: U6 spliceosomal RNA [K14280]
122492466: U6 spliceosomal RNA [K14280]
122492467: U6 spliceosomal RNA [K14280]
122492468: U6 spliceosomal RNA [K14280]
122492471: U6 spliceosomal RNA [K14280]
122492472: U6 spliceosomal RNA [K14280]
122492473: U6 spliceosomal RNA [K14280]
122492474: U6 spliceosomal RNA [K14280]
122492475: U6 spliceosomal RNA [K14280]
122492476: U6 spliceosomal RNA [K14280]
122492477: U6 spliceosomal RNA [K14280]
122492478: U6 spliceosomal RNA [K14280]
122492479: U6 spliceosomal RNA [K14280]
122492480: U6 spliceosomal RNA [K14280]
122492482: U6 spliceosomal RNA [K14280]
122492486: U6 spliceosomal RNA [K14280]
122492488: U6 spliceosomal RNA [K14280]
122492489: U6 spliceosomal RNA [K14280]
122492491: U6 spliceosomal RNA [K14280]
122492492: U6 spliceosomal RNA [K14280]
122492494: U6 spliceosomal RNA [K14280]
122492495: U6 spliceosomal RNA [K14280]
122492497: U6 spliceosomal RNA [K14280]
122492498: U6 spliceosomal RNA [K14280]
122493567: U6 spliceosomal RNA [K14280]
122493568: U6 spliceosomal RNA [K14280]
122493569: U6 spliceosomal RNA [K14280]
122493570: U6 spliceosomal RNA [K14280]
122493572: U6 spliceosomal RNA [K14280]
122493574: U6 spliceosomal RNA [K14280]
122493575: U6 spliceosomal RNA [K14280]
122493576: U6 spliceosomal RNA [K14280]
122493577: U6 spliceosomal RNA [K14280]
122493578: U6 spliceosomal RNA [K14280]
122493581: U6 spliceosomal RNA [K14280]
122493582: U6 spliceosomal RNA [K14280]
122493583: U6 spliceosomal RNA [K14280]
122493585: U6 spliceosomal RNA [K14280]
122493586: U6 spliceosomal RNA [K14280]
122493587: U6 spliceosomal RNA [K14280]
122493588: U6 spliceosomal RNA [K14280]
122493589: U6 spliceosomal RNA [K14280]
122493591: U6 spliceosomal RNA [K14280]
122493592: U6 spliceosomal RNA [K14280]
122493593: U6 spliceosomal RNA [K14280]
122493594: U6 spliceosomal RNA [K14280]
122493595: U6 spliceosomal RNA [K14280]
122493597: U6 spliceosomal RNA [K14280]
122493598: U6 spliceosomal RNA [K14280]
122493599: U6 spliceosomal RNA [K14280]
122493600: U6 spliceosomal RNA [K14280]
122493601: U6 spliceosomal RNA [K14280]
122493602: U6 spliceosomal RNA [K14280]
122493603: U6 spliceosomal RNA [K14280]
122493604: U6 spliceosomal RNA [K14280]
122493606: U6 spliceosomal RNA [K14280]
122493608: U6 spliceosomal RNA [K14280]
122493609: U6 spliceosomal RNA [K14280]
122493610: U6 spliceosomal RNA [K14280]
122493613: U6 spliceosomal RNA [K14280]
122495316: U6 spliceosomal RNA [K14280]
122495317: U6 spliceosomal RNA [K14280]
122495318: U6 spliceosomal RNA [K14280]
122495319: U6 spliceosomal RNA [K14280]
122495320: U6 spliceosomal RNA [K14280]
122495321: U6 spliceosomal RNA [K14280]
122495322: U6 spliceosomal RNA [K14280]
122495323: U6 spliceosomal RNA [K14280]
122495325: U6 spliceosomal RNA [K14280]
122495326: U6 spliceosomal RNA [K14280]
122495327: U6 spliceosomal RNA [K14280]
122495328: U6 spliceosomal RNA [K14280]
122495329: U6 spliceosomal RNA [K14280]
122495330: U6 spliceosomal RNA [K14280]
122495331: U6 spliceosomal RNA [K14280]
122495332: U6 spliceosomal RNA [K14280]
122495334: U6 spliceosomal RNA [K14280]
122495336: U6 spliceosomal RNA [K14280]
122495337: U6 spliceosomal RNA [K14280]
122495338: U6 spliceosomal RNA [K14280]
122495339: U6 spliceosomal RNA [K14280]
122495340: U6 spliceosomal RNA [K14280]
122496159: U6 spliceosomal RNA [K14280]
122496160: U6 spliceosomal RNA [K14280]
122496161: U6 spliceosomal RNA [K14280]
122496162: U6 spliceosomal RNA [K14280]
122496163: U6 spliceosomal RNA [K14280]
122496164: U6 spliceosomal RNA [K14280]
122496165: U6 spliceosomal RNA [K14280]
122496166: U6 spliceosomal RNA [K14280]
122496167: U6 spliceosomal RNA [K14280]
122496168: U6 spliceosomal RNA [K14280]
122496169: U6 spliceosomal RNA [K14280]
122496170: U6 spliceosomal RNA [K14280]
122496171: U6 spliceosomal RNA [K14280]
122496172: U6 spliceosomal RNA [K14280]
122496174: U6 spliceosomal RNA [K14280]
122496176: U6 spliceosomal RNA [K14280]
122496177: U6 spliceosomal RNA [K14280]
122496178: U6 spliceosomal RNA [K14280]
122496179: U6 spliceosomal RNA [K14280]
122496180: U6 spliceosomal RNA [K14280]
122496182: U6 spliceosomal RNA [K14280]
122496183: U6 spliceosomal RNA [K14280]
122496184: U6 spliceosomal RNA [K14280]
122496185: U6 spliceosomal RNA [K14280]
122496186: U6 spliceosomal RNA [K14280]
122496187: U6 spliceosomal RNA [K14280]
122496190: U6 spliceosomal RNA [K14280]
122496191: U6 spliceosomal RNA [K14280]
122496192: U6 spliceosomal RNA [K14280]
122496256: U6 spliceosomal RNA [K14280]
122496260: U6 spliceosomal RNA [K14280]
122496261: U6 spliceosomal RNA [K14280]
122496266: U6 spliceosomal RNA [K14280]
122496270: U6 spliceosomal RNA [K14280]
122496278: U6 spliceosomal RNA [K14280]
122496282: U6 spliceosomal RNA [K14280]
122496287: U6 spliceosomal RNA [K14280]
122496293: U6 spliceosomal RNA [K14280]
122496298: U6 spliceosomal RNA [K14280]
122496303: U6 spliceosomal RNA [K14280]
122496308: U6 spliceosomal RNA [K14280]
122496313: U6 spliceosomal RNA [K14280]
122496317: U6 spliceosomal RNA [K14280]
122496320: U6 spliceosomal RNA [K14280]
122496323: U6 spliceosomal RNA [K14280]
122496327: U6 spliceosomal RNA [K14280]
122496328: U6 spliceosomal RNA [K14280]
122496329: U6 spliceosomal RNA [K14280]
122496331: U6 spliceosomal RNA [K14280]
122496334: U6 spliceosomal RNA [K14280]
122496336: U6 spliceosomal RNA [K14280]
122496340: U6 spliceosomal RNA [K14280]
122496342: U6 spliceosomal RNA [K14280]
122496346: U6 spliceosomal RNA [K14280]
122496351: U6 spliceosomal RNA [K14280]
122496354: U6 spliceosomal RNA [K14280]
122496363: U6 spliceosomal RNA [K14280]
122496370: U6 spliceosomal RNA [K14280]
122496379: U6 spliceosomal RNA [K14280]
122496383: U6 spliceosomal RNA [K14280]
122496386: U6 spliceosomal RNA [K14280]
122496391: U6 spliceosomal RNA [K14280]
122496397: U6 spliceosomal RNA [K14280]
122496403: U6 spliceosomal RNA [K14280]
122496406: U6 spliceosomal RNA [K14280]
122496409: U6 spliceosomal RNA [K14280]
122496412: U6 spliceosomal RNA [K14280]
122496419: U6 spliceosomal RNA [K14280]
122496426: U6 spliceosomal RNA [K14280]
122496432: U6 spliceosomal RNA [K14280]
122496434: U6 spliceosomal RNA [K14280]
122496438: U6 spliceosomal RNA [K14280]
122496445: U6 spliceosomal RNA [K14280]
122496452: U6 spliceosomal RNA [K14280]
122496462: U6 spliceosomal RNA [K14280]
122496470: U6 spliceosomal RNA [K14280]
122496476: U6 spliceosomal RNA [K14280]
122496482: U6 spliceosomal RNA [K14280]
122496488: U6 spliceosomal RNA [K14280]
122496491: U6 spliceosomal RNA [K14280]
122496496: U6 spliceosomal RNA [K14280]
122496499: U6 spliceosomal RNA [K14280]
122496501: U6 spliceosomal RNA [K14280]
122496506: U6 spliceosomal RNA [K14280]
122496511: U6 spliceosomal RNA [K14280]
122496514: U6 spliceosomal RNA [K14280]
122496520: U6 spliceosomal RNA [K14280]
122496524: U6 spliceosomal RNA [K14280]
122496529: U6 spliceosomal RNA [K14280]
122496533: U6 spliceosomal RNA [K14280]
122496538: U6 spliceosomal RNA [K14280]
122496545: U6 spliceosomal RNA [K14280]
122496550: U6 spliceosomal RNA [K14280]
122496554: U6 spliceosomal RNA [K14280]
122496560: U6 spliceosomal RNA [K14280]
122496564: U6 spliceosomal RNA [K14280]
122496577: U6 spliceosomal RNA [K14280]
122496584: U6 spliceosomal RNA [K14280]
122496589: U6 spliceosomal RNA [K14280]
122496592: U6 spliceosomal RNA [K14280]
122496600: U6 spliceosomal RNA [K14280]
122496604: U6 spliceosomal RNA [K14280]
122496608: U6 spliceosomal RNA [K14280]
122496613: U6 spliceosomal RNA [K14280]
122496621: U6 spliceosomal RNA [K14280]
122496626: U6 spliceosomal RNA [K14280]
122496633: U6 spliceosomal RNA [K14280]
122496641: U6 spliceosomal RNA [K14280]
122496650: U6 spliceosomal RNA [K14280]
122496656: U6 spliceosomal RNA [K14280]
122496662: U6 spliceosomal RNA [K14280]
122496668: U6 spliceosomal RNA [K14280]
122496675: U6 spliceosomal RNA [K14280]
122496681: U6 spliceosomal RNA [K14280]
122496687: U6 spliceosomal RNA [K14280]
122496693: U6 spliceosomal RNA [K14280]
122496694: U6 spliceosomal RNA [K14280]
CASC3 (122485497): protein CASC3 [K14323]
122488080: retinitis pigmentosa 9 protein-like [K19604]
122488083: retinitis pigmentosa 9 protein [K19604]
SRSF9 (122470303): serine/arginine-rich splicing factor 9 [K21123]
CWC25 (122485459): pre-mRNA-splicing factor CWC25 homolog [K28450]
YJU2 (122486717): splicing factor YJU2 [K28527]

Name of this pathway: Spliceosome - Prionailurus bengalensis (leopard cat)
KEGG pathway pbg03040
